A KEGG organism pathway
Organism: Halomonas cupida (Prokaryotes > Bacteria > other Gammaproteobacteria > Halomonas)
Genes are placed on KEGG's reference pathway by orthology. The organism may not use every step.

[Interactions and regulation (reference wiring, genes placed by orthology)]
* cheA activates cheY and MRB56_23385 [cheB] by phosphorylation.
* MRB56_23385 [cheB] activates and inhibits MRB56_22580 [mcp]/MRB56_23390 [tsr] by demethylation.
* MRB56_22580 [mcp]/MRB56_23390 [tsr] activates the complex of MRB56_23370 [cheW] + cheA.
* cheY acts indirectly on the complex of fliN + fliM + fliG.
* The complex of fliN + fliM + fliG acts indirectly on the complex of motA + motB.
* MRB56_23380 [cheR] activates and inhibits MRB56_22580 [mcp]/MRB56_23390 [tsr] by methylation.
* cheZ inhibits cheY by dephosphorylation.
* fliN inhibits cheY by dephosphorylation.
* D-Ribose activates MRB56_20725 [rbsB].
* Serine activates MRB56_23390 [tsr].
* MRB56_23390 [tsr] activates the complex of MRB56_23370 [cheW] + cheA.

[Genes]
* MRB56_22580: methyl-accepting chemotaxis protein [K03406]
* MRB56_23390: methyl-accepting chemotaxis protein [K05874]
* MRB56_20725: ABC transporter substrate-binding protein [K10439]
* cheA (MRB56_23365): (GenBank) chemotaxis protein CheA [K03407; EC 2.7.13.3]
* MRB56_23370: chemotaxis protein CheW [K03408]
* cheY (MRB56_23395): (GenBank) chemotaxis response regulator CheY [K03413]
* cheZ (MRB56_23400): (GenBank) protein phosphatase CheZ [K03414]
* MRB56_23385: chemotaxis response regulator protein-glutamate methylesterase [K03412; EC 3.1.1.61, 3.5.1.44]
* MRB56_23380: chemotaxis protein CheR [K00575; EC 2.1.1.80]
* fliG (MRB56_23125): (GenBank) flagellar motor switch protein FliG [K02410]
* fliM (MRB56_23155): (GenBank) flagellar motor switch protein FliM [K02416]
* fliN (MRB56_23160): (GenBank) flagellar motor switch protein FliN [K02417]
* motA (MRB56_23355): (GenBank) flagellar motor stator protein MotA [K02556]
* motB (MRB56_23360): (GenBank) flagellar motor protein MotB [K02557]

Name of this pathway: Bacterial chemotaxis - Halomonas cupida
KEGG pathway hck02030
Class: Cellular Processes > Cell motility
